Pathway: Spliceosome - Otolemur garnettii (small-eared galago)
KEGG pathway oga03040
Organism: Otolemur garnettii (small-eared galago) (Eukaryotes > Animals > Mammals > Primates)
The steps and any description are KEGG's general ones. This genome's genes are matched to them by orthology.
Class: Genetic Information Processing > Transcription

Genes
* HSPA1L (100945147): heat shock 70 kDa protein 1-like [K03283]
* 100945458: heat shock 70 kDa protein 1 [K03283]
* 100946722: heat shock 70 kDa protein 1 [K03283]
* HSPA8 (100956095): heat shock cognate 71 kDa protein [K03283]
* HSPA6 (100959513): LOW QUALITY PROTEIN: heat shock 70 kDa protein 6 [K03283]
* SNW1 (100962550): SNW domain-containing protein 1 [K06063]
* PPIE (100946132): peptidyl-prolyl cis-trans isomerase E isoform X1 [K09564; EC 5.2.1.8]
* PPIH (100961890): peptidyl-prolyl cis-trans isomerase H [K09567; EC 5.2.1.8]
* PRPF19 (100951526): pre-mRNA-processing factor 19 [K10599; EC 2.3.2.27]
* SNRPB (100943222): small nuclear ribonucleoprotein B and B' [K11086]
* 100941620: small nuclear ribonucleoprotein D1 [K11087]
* SNRPD1 (100961707): small nuclear ribonucleoprotein D1 [K11087]
* SNRPD3 (100956459): small nuclear ribonucleoprotein D3 [K11088]
* SNRPA (100954572): U1 small nuclear ribonucleoprotein A [K11091]
* SNRPA1 (100965816): U2 small nuclear ribonucleoprotein A' [K11092]
* SNRNP70 (100955185): U1 small nuclear ribonucleoprotein 70kDa [K11093]
* SNRPB2 (100967048): U2 small nuclear ribonucleoprotein B'' [K11094]
* SNRPC (100943228): U1 small nuclear ribonucleoprotein C [K11095]
* SNRPD2 (100962823): small nuclear ribonucleoprotein D2 [K11096]
* SNRPE (100956390): small nuclear ribonucleoprotein E [K11097]
* 100957263: small nuclear ribonucleoprotein F [K11098]
* SNRPF (100964942): small nuclear ribonucleoprotein F [K11098]
* SNRPG (111726496): small nuclear ribonucleoprotein G [K11099]
* 111727922: small nuclear ribonucleoprotein G [K11099]
* SART1 (100964187): U4/U6.U5 tri-snRNP-associated protein 1 [K11984]
* LSM2 (100945771): U6 snRNA-associated Sm-like protein LSm2 [K12621]
* LSM3 (100960929): U6 snRNA-associated Sm-like protein LSm3 [K12622]
* LSM4 (100963645): U6 snRNA-associated Sm-like protein LSm4 [K12623]
* LSM5 (100961530): U6 snRNA-associated Sm-like protein LSm5 [K12624]
* 100948973: U6 snRNA-associated Sm-like protein LSm6 [K12625]
* LSM6 (100954087): U6 snRNA-associated Sm-like protein LSm6 [K12625]
* LSM7 (100946721): U6 snRNA-associated Sm-like protein LSm7 [K12626]
* LSM8 (100945150): U6 snRNA-associated Sm-like protein LSm8 [K12627]
* PRPF4 (100957704): U4/U6 small nuclear ribonucleoprotein PRP4 [K12662]
* PPIL1 (100959851): peptidyl-prolyl cis-trans isomerase-like 1 [K12733; EC 5.2.1.8]
* HNRNPA1 (100946934): heterogeneous nuclear ribonucleoprotein A1/A3 [K12741]
* HNRNPA3 (100952515): heterogeneous nuclear ribonucleoprotein A1/A3 [K12741]
* 100967121: heterogeneous nuclear ribonucleoprotein A1/A3 [K12741]
* DDX46 (100942241): probable ATP-dependent RNA helicase DDX46 [K12811; EC 5.6.2.7]
* 100952023: probable ATP-dependent RNA helicase DDX46 [K12811; EC 5.6.2.7]
* 100941553: spliceosome RNA helicase DDX39B isoform X1 [K12812; EC 5.6.2.7]
* DDX39B (100960360): spliceosome RNA helicase DDX39B [K12812; EC 5.6.2.7]
* DHX16 (100950408): putative pre-mRNA-splicing factor ATP-dependent RNA helicase DHX16 [K12813; EC 5.6.2.6]
* DHX38 (100950922): pre-mRNA-splicing factor ATP-dependent RNA helicase PRP16 [K12815; EC 5.6.2.6]
* CDC40 (100950859): pre-mRNA-processing factor 17 [K12816]
* PRPF18 (100956574): pre-mRNA-splicing factor 18 [K12817]
* DHX8 (100947123): ATP-dependent RNA helicase DHX8 [K12818; EC 5.6.2.6]
* SLU7 (100959805): pre-mRNA-processing factor SLU7 [K12819]
* 100956717: pre-mRNA-splicing factor ATP-dependent RNA helicase DHX15-like isoform X1 [K12820; EC 5.6.2.6]
* DHX15 (100966268): pre-mRNA-splicing factor ATP-dependent RNA helicase DHX15 [K12820; EC 5.6.2.6]
* PRPF40B (100950315): pre-mRNA-processing factor 40 [K12821]
* PRPF40A (100961023): pre-mRNA-processing factor 40 [K12821]
* RBM25 (100943612): RNA-binding protein 25 [K12822]
* TCERG1 (100960727): transcription elongation regulator 1 [K12824]
* 100942917: splicing factor 3A subunit 1 [K12825]
* SF3A1 (100953039): splicing factor 3A subunit 1 [K12825]
* SF3A2 (100943760): splicing factor 3A subunit 2 [K12826]
* 100963404: splicing factor 3A subunit 3 [K12827]
* SF3B1 (100942101): splicing factor 3B subunit 1 [K12828]
* SF3B2 (100944762): splicing factor 3B subunit 2 [K12829]
* SF3B3 (100944093): splicing factor 3B subunit 3 [K12830]
* SF3B4 (100956651): splicing factor 3B subunit 4 [K12831]
* SF3B5 (100960276): splicing factor 3B subunit 5 [K12832]
* SF3B6 (100940707): pre-mRNA branch site protein p14 [K12833]
* PHF5A (100960325): PHD finger-like domain-containing protein 5A [K12834]
* DDX42 (100942584): ATP-dependent RNA helicase DDX42 [K12835; EC 5.6.2.7]
* 100953940: splicing factor U2AF 35 kDa subunit [K12836]
* U2AF1 (100966502): splicing factor U2AF 35 kDa subunit [K12836]
* U2AF2 (100954794): splicing factor U2AF 65 kDa subunit [K12837]
* PUF60 (100945429): poly(U)-binding-splicing factor PUF60 [K12838]
* SMNDC1 (100948501): survival of motor neuron-related-splicing factor 30 [K12839]
* RBM17 (100964541): splicing factor 45 [K12840]
* CHERP (100947583): calcium homeostasis endoplasmic reticulum protein [K12841]
* U2SURP (100951451): U2-associated protein SR140 [K12842]
* PRPF3 (100944461): U4/U6 small nuclear ribonucleoprotein PRP3 [K12843]
* 100962308: U4/U6 small nuclear ribonucleoprotein PRP3 [K12843]
* PRPF31 (100955408): U4/U6 small nuclear ribonucleoprotein PRP31 [K12844]
* SNU13 (100958325): U4/U6 small nuclear ribonucleoprotein SNU13 [K12845]
* SNRNP27 (100962276): U4/U6.U5 tri-snRNP-associated protein 3 [K12846]
* ZMAT2 (100949382): U4/U6.U5 tri-snRNP component SNU23 [K12848]
* PRPF38A (100944884): pre-mRNA-splicing factor 38A [K12849]
* PRPF38B (100953518): pre-mRNA-splicing factor 38B [K12850]
* EFTUD2 (100949432): 116 kDa U5 small nuclear ribonucleoprotein component [K12852]
* SNRNP200 (100952873): U5 small nuclear ribonucleoprotein 200 kDa helicase [K12854; EC 5.6.2.6]
* PRPF6 (100959528): pre-mRNA-processing factor 6 [K12855]
* PRPF8 (100957168): pre-mRNA-processing factor 8 [K12856]
* SNRNP40 (100943610): Prp8 binding protein [K12857]
* DDX23 (100941989): probable ATP-dependent RNA helicase DDX23 [K12858; EC 5.6.2.7]
* TXNL4A (100946500): U5 snRNP protein, DIM1 family [K12859]
* CDC5L (100961533): cell division cycle 5-like protein [K12860]
* BCAS2 (100950935): pre-mRNA-splicing factor SPF27 isoform X1 [K12861]
* PLRG1 (100964991): pleiotropic regulator 1 isoform X1 [K12862]
* CWC15 (100953704): protein CWC15 [K12863]
* CTNNBL1 (100943753): beta-catenin-like protein 1 [K12864]
* PQBP1 (100958756): polyglutamine-binding protein 1 [K12865]
* WBP11 (100940544): WW domain-binding protein 11 [K12866]
* XAB2 (100966238): pre-mRNA-splicing factor SYF1 [K12867]
* SYF2 (100960011): pre-mRNA-splicing factor SYF2 [K12868]
* CRNKL1 (100966608): crooked neck [K12869]
* ISY1 (100950011): pre-mRNA-splicing factor ISY1 [K12870]
* CCDC12 (100956301): coiled-coil domain-containing protein 12 [K12871]
* RBM22 (100940449): pre-mRNA-splicing factor RBM22/SLT11 [K12872]
* BUD31 (100953499): bud site selection protein 31 [K12873]
* AQR (100957537): intron-binding protein aquarius [K12874]
* ACIN1 (100954259): apoptotic chromatin condensation inducer in the nucleus [K12875]
* RBM8A (100956191): RNA-binding protein 8A [K12876]
* MAGOH (100956822): protein mago nashi [K12877]
* THOC1 (100965467): THO complex subunit 1 [K12878]
* THOC2 (100953488): THO complex subunit 2 [K12879]
* THOC3 (100965134): THO complex subunit 3 [K12880]
* ALYREF (100965705): THO complex subunit 4 [K12881]
* NCBP1 (100949851): nuclear cap-binding protein subunit 1 [K12882]
* 100952978: nuclear cap-binding protein subunit 1 [K12882]
* NCBP2 (100941043): nuclear cap-binding protein subunit 2 [K12883]
* RBMX (100965599): heterogeneous nuclear ribonucleoprotein G [K12885]
* HNRNPK (100955079): heterogeneous nuclear ribonucleoprotein K [K12886]
* HNRNPM (100942621): heterogeneous nuclear ribonucleoprotein M [K12887]
* HNRNPU (100952663): heterogeneous nuclear ribonucleoprotein U [K12888]
* PCBP1 (100960795): poly(rC)-binding protein 1 [K12889]
* SRSF1 (100963540): serine/arginine-rich splicing factor 1 [K12890]
* SRSF2 (100964129): serine/arginine-rich splicing factor 2/8 [K12891]
* 111726588: serine/arginine-rich splicing factor 2/8 [K12891]
* SRSF3 (100959219): serine/arginine-rich splicing factor 3 [K12892]
* SRSF4 (100945847): serine/arginine-rich splicing factor 4/5/6 [K12893]
* SRSF6 (100950817): serine/arginine-rich splicing factor 4/5/6 [K12893]
* SRSF5 (100958417): serine/arginine-rich splicing factor 4/5/6 [K12893]
* SRSF7 (100948433): serine/arginine-rich splicing factor 7 [K12896]
* TRA2A (100940389): transformer-2 protein homolog alpha isoform X1 [K12897]
* TRA2B (100961964): transformer-2 protein homolog beta isoform X1 [K12897]
* SRSF10 (100957482): serine\/arginine-rich splicing factor 10 [K12900]
* EIF4A3 (100944492): eukaryotic initiation factor 4A-III [K13025; EC 5.6.2.7]
* SF1 (100944024): splicing factor 1 [K13095]
* FUS (100966489): RNA-binding protein FUS [K13098]
* GPKOW (100950660): G patch domain and KOW motifs-containing protein [K13101]
* BUD13 (100945384): pre-mRNA-splicing factor CWC26 [K13106]
* 100965440: pre-mRNA-splicing factor CWC26 [K13106]
* 100952091: RNA-binding motif protein, X-linked 2 [K13107]
* RBMX2 (100954124): RNA-binding motif protein, X-linked 2 [K13107]
* SNIP1 (100946612): smad nuclear-interacting protein 1 [K13108]
* THOC5 (100948093): THO complex subunit 5 [K13174]
* THOC6 (100964053): THO complex subunit 6 [K13175]
* THOC7 (100953423): THO complex subunit 7 [K13176]
* 111723204: U2 spliceosomal RNA [K14277]
* 111723501: U2 spliceosomal RNA [K14277]
* 111721930: U5 spliceosomal RNA [K14279]
* 111723465: U5 spliceosomal RNA [K14279]
* 111723466: U5 spliceosomal RNA [K14279]
* 111724371: U5 spliceosomal RNA [K14279]
* 111725608: U5 spliceosomal RNA [K14279]
* 111726191: U5 spliceosomal RNA [K14279]
* 111726439: U5 spliceosomal RNA [K14279]
* 111726491: U5 spliceosomal RNA [K14279]
* 111726742: U5 spliceosomal RNA [K14279]
* 111727142: U5 spliceosomal RNA [K14279]
* 111727377: U5 spliceosomal RNA [K14279]
* 111728428: U5 spliceosomal RNA [K14279]
* 111722408: U6 spliceosomal RNA [K14280]
* 111723354: U6 spliceosomal RNA [K14280]
* 111724904: U6 spliceosomal RNA [K14280]
* 111726857: U6 spliceosomal RNA [K14280]
* CASC3 (100949542): protein CASC3 [K14323]
* SRSF9 (100966983): serine/arginine-rich splicing factor 9 [K21123]
* CWC25 (100941427): pre-mRNA-splicing factor CWC25 [K28450]
* YJU2 (100957831): splicing factor YJU2 [K28527]
